Hydrogen sulfide biosynthesis in Bradyrhizobium frederickii

Class: Sulfur metabolism. Proteins placed by automatic annotation (unreviewed entries).

Sub-pathway: sulfite from sulfate
Step 1 of 3: sulfate adenylyltransferase (EC 2.7.7.4). Genes: cysD (E4K66_36250, A0A4Y9KUD2)
  sulfate + ATP + H(+) = adenosine 5'-phosphosulfate + diphosphate [RHEA:18133]
Step 1 of 3: sulfate adenylyltransferase (EC 2.7.7.4); adenylyl-sulfate kinase (EC 2.7.1.25). Genes: cysC (E4K66_32815, A0A4Y9KWE7), cysN (E4K66_36245, A0A4Y9NPK8)
  sulfate + ATP + H(+) = adenosine 5'-phosphosulfate + diphosphate [RHEA:18133]
  adenosine 5'-phosphosulfate + ATP = 3'-phosphoadenylyl sulfate + ADP + H(+) [RHEA:24152]
